Pathway: Methane metabolism - Muribaculum gordoncarteri
KEGG pathway mgod00680
Organism: Muribaculum gordoncarteri (Prokaryotes > Bacteria > Bacteroidota > Muribaculum)
Genes are placed on KEGG's reference pathway by orthology. The organism may not use every step.
Class: Metabolism > Energy metabolism

[Serine biosynthesis, glycerate-3P => serine (module M00020, complete in this genome)]
1. 3-Phospho-D-glycerate => 3-Phosphonooxypyruvate. 3-Phospho-D-glycerate + NAD+ <=> 3-Phosphonooxypyruvate + NADH + H+ (R01513, EC 1.1.1.95). Catalysed by D-3-phosphoglycerate dehydrogenase / 2-oxoglutarate reductase: E7746_09915.
2. 3-Phosphonooxypyruvate => O-Phospho-L-serine. O-Phospho-L-serine + 2-Oxoglutarate <=> 3-Phosphonooxypyruvate + L-Glutamate (R04173, EC 2.6.1.52). Catalysed by phosphoserine aminotransferase: serC (E7746_09920).
3. O-Phospho-L-serine => L-Serine. O-Phospho-L-serine + H2O <=> L-Serine + Orthophosphate (R00582, EC 3.1.3.3). Catalysed by phosphoserine phosphatase: serB (E7746_07750).

[Formaldehyde assimilation, ribulose monophosphate pathway (module M00345, partly present)]
1. D-Ribulose 5-phosphate + Formaldehyde => D-arabino-Hex-3-ulose 6-phosphate. Reaction R05338. No gene is listed for this step.
2. D-arabino-Hex-3-ulose 6-phosphate => D-Fructose 6-phosphate. Reaction R05339. No gene is listed for this step.
3. D-Fructose 6-phosphate => D-Fructose 1,6-bisphosphate. ATP + D-Fructose 6-phosphate <=> ADP + D-Fructose 1,6-bisphosphate (R00756, EC 2.7.1.11). Catalysed by 6-phosphofructokinase 1: pfkA (E7746_12420).
4. D-Fructose 1,6-bisphosphate <=> D-Glyceraldehyde 3-phosphate. D-Fructose 1,6-bisphosphate <=> Glycerone phosphate + D-Glyceraldehyde 3-phosphate (R01068, EC 4.1.2.13). Catalysed by fructose-bisphosphate aldolase, class II: E7746_08920.

[Further reactions]
- Glycine => L-Serine. 5,10-Methylenetetrahydrofolate + Glycine + H2O <=> Tetrahydrofolate + L-Serine (R00945, EC 2.1.2.1). Catalysed by glycine hydroxymethyltransferase: E7746_03740.
- 2-Phospho-D-glycerate <=> Phosphoenolpyruvate. 2-Phospho-D-glycerate <=> Phosphoenolpyruvate + H2O (R00658, EC 4.2.1.11). Catalysed by enolase 1/2/3: E7746_10050.
- Oxaloacetate => (S)-Malate. (S)-Malate + NAD+ <=> Oxaloacetate + NADH + H+ (R00342, EC 1.1.1.37). Catalysed by malate dehydrogenase: E7746_01530, E7746_12460.
- Acetate <=> Acetyl phosphate. ATP + Acetate <=> ADP + Acetyl phosphate (R00315, EC 2.7.2.1). Catalysed by acetate kinase: E7746_08085.
- Acetyl phosphate <=> Acetyl-CoA. Acetyl-CoA + Orthophosphate <=> CoA + Acetyl phosphate (R00230, EC 2.3.1.8). Catalysed by phosphate acetyltransferase: E7746_08090.
- Acetate <=> Acetyl-CoA. ATP + Acetate + CoA <=> AMP + Diphosphate + Acetyl-CoA (R00235, EC 6.2.1.1). Catalysed by acetyl-CoA synthetase: E7746_12070.
- (2R)-3-Sulfolactate => 3-Sulfopyruvate. (2R)-3-Sulfolactate + NAD+ <=> 3-Sulfopyruvate + NADH + H+ (R07136, EC 1.1.1.37). Catalysed by malate dehydrogenase: E7746_01530, E7746_12460.
- D-Fructose 1,6-bisphosphate => D-Fructose 6-phosphate. D-Fructose 1,6-bisphosphate + H2O <=> D-Fructose 6-phosphate + Orthophosphate (R00762, EC 3.1.3.11). Catalysed by fructose-1,6-bisphosphatase III: E7746_08195.
- L-Serine => 5,10-Methylenetetrahydromethanopterin. L-Serine + 5,6,7,8-Tetrahydromethanopterin <=> 5,10-Methylenetetrahydromethanopterin + Glycine + H2O (R09099, EC 2.1.2.1). Catalysed by glycine hydroxymethyltransferase: E7746_03740.
- 2-Phospho-D-glycerate <=> 3-Phospho-D-glycerate (R01518, EC 5.4.2.11, 5.4.2.12). Catalysed by 2,3-bisphosphoglycerate-dependent phosphoglycerate mutase: gpmA (E7746_05265); 2,3-bisphosphoglycerate-independent phosphoglycerate mutase: E7746_08295; 2,3-bisphosphoglycerate-independent phosphoglycerate mutase: E7746_04835.

[Modules complete in this genome]
- Serine biosynthesis, glycerate-3P => serine (M00020)
